Organism: Moellerella wisconsensis W65, genome GCF_022592395.1 (Gammaproteobacteria); 10 of 27 orthologous groups of one pathway present.

- GspE, Type II secretion system/type IV pilus assembly ATPase GspE/PulE/PilB (COG2804): MNY66_RS11165 (WP_047255306.1, 469 aa)
- GspF, Type II secretion system/type IV pilus membrane platform protein GspF/PulF/PilC (COG1459): MNY66_RS11170 (WP_241500868.1, 397 aa)
- GspL, Type II secretion system/type IV pilus alignment protein GspL/PulL/PilM (COG4972): MNY66_RS00330 (WP_241501207.1, 277 aa)
- GspM, Type II secretion system/type IV pilus alignment protein GspM/PulM/PilN (COG3166): MNY66_RS00325 (WP_047257392.1, 183 aa)
- GspO, Type II secretion system/type IV prepilin peptidase GspO/PulO/PilD (COG1989): MNY66_RS03220 (WP_241501430.1, 276 aa)
- GspS, Type II secretion system pilotin GspS/PulS/OutS/YacC (COG6002): MNY66_RS12525 (WP_047256898.1, 115 aa)
- ComE, Type II secretion system/DNA uptake membrane channel ComE/HofQ (COG4796): MNY66_RS00315 (WP_047257390.1, 351 aa)
- PulJ, Type II secretion system protein PulJ/XcpW (COG4795): MNY66_RS02580 (WP_047255145.1, 199 aa)
- PilA, Type IV pilus major pilin PilA (COG4969): MNY66_RS11160 (WP_241500867.1, 141 aa)
- PilV, Type IV pilus minor pilin/pseudopilin PilV (COG4967): MNY66_RS02590 (WP_047255143.1, 125 aa)
Not found in this genome: EpsS (COG6003), FimT (COG4970), GspC (COG3031), GspD (COG1450), GspN (COG6001), GspO (COG2165), PilO (COG3167), FimV (COG3170), PilE (COG4968), PilF (COG3063), PilJ (COG6004), PilT (COG2805), PilW (COG4966), PilX (COG4726), PilY1 (COG3419), PilX2 (COG6006), PilY2 (COG6005)

Pathway or system: Type II secretion/Type IV pili.
